Tetrahydrobiopterin biosynthesis in Atrichornis clamosus

Class: Cofactor biosynthesis. Proteins placed by automatic annotation (unreviewed entries).

Other members. Genes: Pts (ATRCLA_R09345, A0A852NHR6)
